EMBL GEMs Afipia broomeae ATCC 49717: Fatty Acid Metabolism
Organism: Afipia broomeae ATCC 49717
4 reactions.
The model file names no subsystems; reactions are grouped by the subsystem or pathway that their identifiers have in BiGG, VMH, KEGG or MetaCyc, so a group may be only a fragment of its pathway.

- Decanoate (n-C10:0) + 3 H+ + Malonyl-CoA + 2 NADPH -> CO2 + CoA + Dodecanoate (n-C12:0) + H2O + 2 NADP+ in the cytosol. Fatty acid synthase  n C120 (EC 2.3.1.85), no gene assigned.
- H2O + Phosphatidylethanolamine (dihexadecanoyl, n-C16:0) -> 2-Acyl-sn-glycero-3-phosphoethanolamine (n-C16:0) + H+ + Hexadecanoate (n-C16:0) in the cytosol. PLIPA1E160 (EC 3.1.1.32), no gene assigned.
- H2O + Phosphatidylethanolamine (dioctadecanoyl, n-C18:0) -> 2-Acyl-sn-glycero-3-phosphoethanolamine (n-C18:0) + H+ + Octadecanoate (n-C18:0) in the cytosol. PLIPA1E180 (EC 3.1.1.32), no gene assigned.
- 3 H+ + Malonyl-CoA + 2 NADPH + Octadecanoate (n-C18:0) -> CO2 + CoA + H2O + 2 NADP+ + Arachidic acid in the cytosol. FAS200, no gene assigned.